L-lysine biosynthesis via DAP pathway in Pollutimonas thiosulfatoxidans

Class: Amino-acid biosynthesis. Proteins placed by automatic annotation (unreviewed entries).

Sub-pathway: (S)-tetrahydrodipicolinate from L-aspartate
Step 1 of 4: aspartate kinase (EC 2.7.2.4). Genes: CKA81_08540 (A0A410GC73)
  L-aspartate + ATP = 4-phospho-L-aspartate + ADP [RHEA:23776]
Step 2 of 4: aspartate-semialdehyde dehydrogenase (EC 1.2.1.11). Genes: asd (CKA81_05075, A0A410GAE3)
  L-aspartate 4-semialdehyde + phosphate + NADP(+) = 4-phospho-L-aspartate + NADPH + H(+) [RHEA:24284]
Step 3 of 4: 4-hydroxy-tetrahydrodipicolinate synthase (EC 4.3.3.7). Genes: dapA (CKA81_09060, A0A410GCF6)
  L-aspartate 4-semialdehyde + pyruvate = (2S,4S)-4-hydroxy-2,3,4,5-tetrahydrodipicolinate + H2O + H(+) [RHEA:34171]
Step 4 of 4: 4-hydroxy-tetrahydrodipicolinate reductase (EC 1.17.1.8). Genes: dapB (CKA81_01470, A0A410G8K3)
  (S)-2,3,4,5-tetrahydrodipicolinate + NAD(+) + H2O = (2S,4S)-4-hydroxy-2,3,4,5-tetrahydrodipicolinate + NADH + H(+) [RHEA:35323]
  (S)-2,3,4,5-tetrahydrodipicolinate + NADP(+) + H2O = (2S,4S)-4-hydroxy-2,3,4,5-tetrahydrodipicolinate + NADPH + H(+) [RHEA:35331]

Sub-pathway: DL-2,6-diaminopimelate from (S)-tetrahydrodipicolinate
Step 1 of 1: diaminopimelate dehydrogenase (EC 1.4.1.16). Genes: CKA81_10010 (A0A410GCY9)
  meso-2,6-diaminopimelate + NADP(+) + H2O = (S)-2-amino-6-oxoheptanedioate + NH4(+) + NADPH + H(+) [RHEA:13561]

Sub-pathway: LL-2,6-diaminopimelate from (S)-tetrahydrodipicolinate (succinylase route)
Step 1 of 3: 2,3,4,5-tetrahydropyridine-2,6-dicarboxylate N-succinyltransferase (EC 2.3.1.117). Genes: dapD (CKA81_03950, A0A410G9X1)
  (S)-2,3,4,5-tetrahydrodipicolinate + succinyl-CoA + H2O = (S)-2-succinylamino-6-oxoheptanedioate + CoA [RHEA:17325]
Step 3 of 3: succinyl-diaminopimelate desuccinylase (EC 3.5.1.18). Genes: dapE (CKA81_03945, A0A410GA55)
  N-succinyl-(2S,6S)-2,6-diaminopimelate + H2O = (2S,6S)-2,6-diaminopimelate + succinate [RHEA:22608]

Sub-pathway: DL-2,6-diaminopimelate from LL-2,6-diaminopimelate
Step 1 of 1: diaminopimelate epimerase (EC 5.1.1.7). Genes: dapF (CKA81_12310, A0A410GDZ8)
  (2S,6S)-2,6-diaminopimelate = meso-2,6-diaminopimelate [RHEA:15393]

Sub-pathway: L-lysine from DL-2,6-diaminopimelate
Step 1 of 1: diaminopimelate decarboxylase (EC 4.1.1.20). Genes: lysA (CKA81_14780, A0A410GFA5)
  meso-2,6-diaminopimelate + H(+) = L-lysine + CO2 [RHEA:15101]
